Organism: Methylovorus glucosotrophus SIP3-4. Proteins placed by automatic annotation (unreviewed entries).

Other members. Genes: lspA (Msip34_0522, C6X9F0)

Pathway: lipoprotein biosynthesis (signal peptide cleavage) (protein modification) in Methylovorus glucosotrophus SIP3-4.
